Drug metabolism in Mus caroli (part 1 of 4)
Subsystem of 10089 (GEMsforTrophicLevels), a genome-scale metabolic model of Mus caroli. It holds 559 reactions and 60 genes.

1. glucuronidation of 1-hydroxy ibuprofen, EC 2.4.1.17
   UDP-glucuronate + 1-hydroxy S-ibuprofen -> UDP + 1-hydroxy S-ibuprofen-glucuronide  (endoplasmic reticulum)
   Genes: MGP_CAROLIEiJ_G0014392 or MGP_CAROLIEiJ_G0014393 or MGP_CAROLIEiJ_G0014394
   Evidence: PMID 9515184

2. 1HIBUPGLUitr
   1-hydroxy S-ibuprofen-glucuronide [endoplasmic reticulum] <-> 1-hydroxy S-ibuprofen-glucuronide [cytosol]

3. release of 1-hydroxy S-ibuprofen-glucuronide into hepatic vein
   1-hydroxy S-ibuprofen-glucuronide [cytosol] <-> 1-hydroxy S-ibuprofen-glucuronide [extracellular]
   Evidence: PMID 9515184

4. uptake of 1-OH-midazolam-glucuronide into hepatocytes
   1'-OH-midazolam-glucuronide [extracellular] <-> 1'-OH-midazolam-glucuronide [cytosol]
   Evidence: PMID 17498391

5. 1HMDGLUCitr
   1'-OH-midazolam-glucuronide [endoplasmic reticulum] <-> 1'-OH-midazolam-glucuronide [cytosol]

6. beta oxidation of 3-S-hydroxy-pravastatin-CoA to tatranor-CoA derivative in hepatocytes, mitochondria, EC 1.3.99.-, 4.2.1.17, 1.1.1.211, 2.3.1.16
   2 CoA + 2 FAD + 2 H2O + 2 NAD+ + 3'-S-hydroxy-pravastatin-CoA -> 2 acetyl-CoA + 2 FADH2 + 2 H+ + 2 NADH + O2 + 3'-S-hydroxy-pravastatin-tetranor-CoA  (mitochondria)
   Genes: Acadvl [MGP_CAROLIEiJ_G0016614] or Hadha [MGP_CAROLIEiJ_G0027052] or Hadhb [MGP_CAROLIEiJ_G0027053]
   Evidence: PMID 1680649

7. 3HPVSTETCOAitm
   3'-S-hydroxy-pravastatin-tetranor-CoA [mitochondria] <-> 3'-S-hydroxy-pravastatin-tetranor-CoA [cytosol]

8. 3HPVSTETCOAitx
   3'-S-hydroxy-pravastatin-tetranor-CoA [peroxisome] <-> 3'-S-hydroxy-pravastatin-tetranor-CoA [cytosol]

9. 3HPVSTEThc
   H2O + 3'-S-hydroxy-pravastatin-tetranor-CoA -> CoA + H+ + 3'-S-hydroxy-pravastatin-tetranor  (cytosol)

10. efflux of 3-S-hydroxy-pravastatin-tetranor into bile
   ATP [cytosol] + H2O [cytosol] + 3'-S-hydroxy-pravastatin-tetranor [cytosol] -> ADP [cytosol] + H+ [cytosol] + Pi [cytosol] + 3'-S-hydroxy-pravastatin-tetranor [extracellular]
   Genes: MGP_CAROLIEiJ_G0022986 or Abcb11 [MGP_CAROLIEiJ_G0023619] or LOC110294574 [MGP_CAROLIEiJ_G0027483]
   Evidence: PMID 16714062, 17177112

11. exit of 3-S-hydroxy-pravastatin-tetranor into hepatic vein
   3'-S-hydroxy-pravastatin-tetranor [cytosol] <-> 3'-S-hydroxy-pravastatin-tetranor [extracellular]
   Evidence: PMID 1680649, 11192473, 9804052, 16714062, 18563955

12. formation of 3-methoxy-acetaminophen in hepatocytes
   SAM + 3-hydroxy-acetaminophen -> H+ + SAH + 3-methoxy-acetaminophen  (cytosol)
   Evidence: PMID 6705983, 3936286, 12418493

13. sulphation of 3-methoxy-acetaminophen in hepatocytes
   PAPS + SAH + 3-methoxy-acetaminophen -> PAP + SAM + sulphate-conjugate-3-methoxy-acetaminophen  (cytosol)
   Evidence: PMID 1026559, 11215692

14. PAPitr
   PAP [endoplasmic reticulum] <-> PAP [cytosol]

15. efflux of sulphate-conjugate-3-methoxy-acetaminophen into hepatic vein
   ATP [cytosol] + H2O [cytosol] + sulphate-conjugate-3-methoxy-acetaminophen [cytosol] -> ADP [cytosol] + H+ [cytosol] + Pi [cytosol] + sulphate-conjugate-3-methoxy-acetaminophen [extracellular]
   Evidence: PMID 1026559, 11215692

16. 3MEACMPitr
   3-methoxy-acetaminophen [cytosol] <-> 3-methoxy-acetaminophen [endoplasmic reticulum]

17. glucuronidation of 3-methoxy-acetaminophen in hepatocytes, EC 2.4.1.17
   SAH + UDP-glucuronate + 3-methoxy-acetaminophen -> SAM + UDP + glucuronide-conjugate of 3-methoxy-acetaminophen  (endoplasmic reticulum)
   Genes: MGP_CAROLIEiJ_G0014389 or MGP_CAROLIEiJ_G0014390 or MGP_CAROLIEiJ_G0014391 or MGP_CAROLIEiJ_G0014392 or MGP_CAROLIEiJ_G0014396
   Evidence: PMID 1026559, 11215692

18. GLC3MEACPitr
   glucuronide-conjugate of 3-methoxy-acetaminophen [cytosol] <-> glucuronide-conjugate of 3-methoxy-acetaminophen [endoplasmic reticulum]

19. efflux of 3-OH-acetaminophen into hepatic vein
   ATP [cytosol] + H2O [cytosol] + 3-hydroxy-acetaminophen [cytosol] -> ADP [cytosol] + H+ [cytosol] + Pi [cytosol] + 3-hydroxy-acetaminophen [extracellular]
   Evidence: PMID 1026559, 11215692

20. oxidation of 3-alpha-iso-pravastatin to 5,6-epoxy-3-alpha-iso-pravastatin in hepatocytes, EC 1.14.13.-
   H+ + NADPH + O2 + 3-alpha-iso-pravastatin -> H2O + NADP+ + 5,6-epoxy-3-alpha-iso-pravastatin  (endoplasmic reticulum)
   Genes: MGP_CAROLIEiJ_G0027897 or MGP_CAROLIEiJ_G0028018
   Evidence: PMID 9929499, 1680649, 9804052, 11192474

21. 56EPPVSitr
   5,6-epoxy-3-alpha-iso-pravastatin [endoplasmic reticulum] <-> 5,6-epoxy-3-alpha-iso-pravastatin [cytosol]

22. efflux of 5,6-epoxy-3-alpha-iso-pravastatin into bile
   ATP [cytosol] + H2O [cytosol] + 5,6-epoxy-3-alpha-iso-pravastatin [cytosol] -> ADP [cytosol] + H+ [cytosol] + Pi [cytosol] + 5,6-epoxy-3-alpha-iso-pravastatin [extracellular]
   Genes: MGP_CAROLIEiJ_G0022986 or Abcb11 [MGP_CAROLIEiJ_G0023619] or LOC110294574 [MGP_CAROLIEiJ_G0027483]
   Evidence: PMID 16714062, 17177112

23. exit of 5,6-epoxy-3-alpha-iso-pravastatin into hepatic vein
   5,6-epoxy-3-alpha-iso-pravastatin [cytosol] <-> 5,6-epoxy-3-alpha-iso-pravastatin [extracellular]
   Evidence: PMID 1680649, 11192473, 9804052, 16714062, 18563955

24. exit of 5-hydroxy-fluvastatin-glucuronide into hepatic vein for excretion in urine
   5-hydroxy-fluvastatin-glucuronide [cytosol] <-> 5-hydroxy-fluvastatin-glucuronide [extracellular]
   Evidence: PMID 8104114, 11368292

25. conversion of 6-beta-carboxy simvastatin lactone to acid form, EC 3.1.1.2
   H2O + 6'-beta-carboxy-simvastatin-lactone form -> H+ + 6'-beta-carboxy-simvastatin-acid form  (cytosol)
   Genes: Pon3 [MGP_CAROLIEiJ_G0028081]
   Evidence: PMID 1976071, 9321523

26. efflux of 6-beta-carboxy-simvastatin-acid form into bile
   ATP [cytosol] + H2O [cytosol] + 6'-beta-carboxy-simvastatin-acid form [cytosol] -> ADP [cytosol] + H+ [cytosol] + Pi [cytosol] + 6'-beta-carboxy-simvastatin-acid form [extracellular]
   Evidence: PMID 19482594, 16321621, 15497697

27. uptake of 6-beta-hydroxy-lovastatin by hepatocytes
   6'-beta-hydroxy-lovastatin lactone form [extracellular] <-> 6'-beta-hydroxy-lovastatin lactone form [cytosol]
   Evidence: PMID 16714062, 19785645

28. conversion of lactone form of 6-beta-hydroxy-lovastatin to acid form, EC 3.1.1.2
   H2O + 6'-beta-hydroxy-lovastatin lactone form -> H+ + 6'-beta-hydroxy-lovastatin-acid form  (cytosol)
   Genes: Pon3 [MGP_CAROLIEiJ_G0028081]
   Evidence: PMID 7905377

29. acid catalyzed rearrangement of 6-beta-hydroxy-lovastatin-acid form
   6'-beta-hydroxy-lovastatin-acid form -> 3'-hydroxy-iso-delta-4',5'-hydroxy acid form of lovastatin  (cytosol)
   Evidence: PMID 7905377

30. release of 3-hydroxy-iso-delta-4,5-hydroxy acid form of lovastatin into bile
   ATP [cytosol] + H2O [cytosol] + 3'-hydroxy-iso-delta-4',5'-hydroxy acid form of lovastatin [cytosol] -> ADP [cytosol] + H+ [cytosol] + Pi [cytosol] + 3'-hydroxy-iso-delta-4',5'-hydroxy acid form of lovastatin [extracellular]
   Genes: LOC110295101 [MGP_CAROLIEiJ_G0026959] or MGP_CAROLIEiJ_G0026960

31. 6HLVSTACIDitr
   6'-beta-hydroxy-lovastatin-acid form [endoplasmic reticulum] <-> 6'-beta-hydroxy-lovastatin-acid form [cytosol]

32. 6HLVSTitr
   6'-beta-hydroxy-lovastatin lactone form [endoplasmic reticulum] <-> 6'-beta-hydroxy-lovastatin lactone form [cytosol]

33. conversion of 6-beta-hydroxy-methyl simvastatin lactone to acid form, EC 3.1.1.2
   H2O + 6'-beta-hydroxy-methyl-simvastatin-lactone form -> H+ + 6'-beta-hydroxy-methyl-simvastatin-acid form  (cytosol)
   Genes: Pon3 [MGP_CAROLIEiJ_G0028081]
   Evidence: PMID 1976071, 9321523

34. efflux of 6-beta-hydroxy-methyl-simvastatin-acid into bile
   ATP [cytosol] + H2O [cytosol] + 6'-beta-hydroxy-methyl-simvastatin-acid form [cytosol] -> ADP [cytosol] + H+ [cytosol] + Pi [cytosol] + 6'-beta-hydroxy-methyl-simvastatin-acid form [extracellular]
   Evidence: PMID 19482594, 16321621, 15497697

35. uptake of 6-exomethylene-lovastatin by hepatocytes
   6'-exomethylene-lovastatin lactone form [extracellular] <-> 6'-exomethylene-lovastatin lactone form [cytosol]
   Evidence: PMID 16714062, 19785645

36. conversion of lactone form of 6-exomethylene-lovastatin to acid form, EC 3.1.1.2
   H2O + 6'-exomethylene-lovastatin lactone form -> H+ + 6'-exomethylene-lovastatin-acid form  (cytosol)
   Genes: Pon3 [MGP_CAROLIEiJ_G0028081]
   Evidence: PMID 9929499, 15772423, 1929403

37. release of 6-exomethylene-lovastatin-acid form into bile
   ATP [cytosol] + H2O [cytosol] + 6'-exomethylene-lovastatin-acid form [cytosol] -> ADP [cytosol] + H+ [cytosol] + Pi [cytosol] + 6'-exomethylene-lovastatin-acid form [extracellular]
   Genes: LOC110295101 [MGP_CAROLIEiJ_G0026959] or MGP_CAROLIEiJ_G0026960

38. 6MELVACIDitr
   6'-exomethylene-lovastatin-acid form [endoplasmic reticulum] <-> 6'-exomethylene-lovastatin-acid form [cytosol]

39. 6MELVSTitr
   6'-exomethylene-lovastatin lactone form [endoplasmic reticulum] <-> 6'-exomethylene-lovastatin lactone form [cytosol]

40. exit of 6-hydroxy-fluvastatin-glucuronide into hepatic vein for excretion in urine
   6-hydroxy-fluvastatin-glucuronide [cytosol] <-> 6-hydroxy-fluvastatin-glucuronide [extracellular]
   Evidence: PMID 8104114, 11368292

41. efflux of 6-hydroxy-fluvastatin into bile for excretion into faeces
   ATP [cytosol] + H2O [cytosol] + 6-hydroxy-fluvastatin [cytosol] -> ADP [cytosol] + H+ [cytosol] + Pi [cytosol] + 6-hydroxy-fluvastatin [extracellular]
   Evidence: PMID 16046661, 16026004, 11368292

42. glucuronidation of 7-beta-OH-gliclazide-glucuronide in hepatocytes
   UDP-glucuronate + 7-beta-OH-gliclazide -> H+ + UDP + 7-beta-OH-gliclazide-glucuronide  (endoplasmic reticulum)
   Evidence: PMID 3984386

43. 7BHGLZGLCitr
   7-beta-OH-gliclazide-glucuronide [endoplasmic reticulum] <-> 7-beta-OH-gliclazide-glucuronide [cytosol]

44. excretion of 7-beta-OH-gliclazide-glucuronide into bile
   ATP [cytosol] + H2O [cytosol] + 7-beta-OH-gliclazide-glucuronide [cytosol] -> ADP [cytosol] + H+ [cytosol] + Pi [cytosol] + 7-beta-OH-gliclazide-glucuronide [extracellular]
   Evidence: PMID 1794262

45. excretion of 7-beta-OH-gliclazide-glucuronide into hepatic vein
   7-beta-OH-gliclazide-glucuronide [cytosol] <-> 7-beta-OH-gliclazide-glucuronide [extracellular]
   Evidence: PMID 8825191

46. oxidation of 3-alpha-iso-pravastatin to 7-hydroxy-3-alpha-iso-pravastatin in hepatocytes, EC 1.14.13.-
   H+ + NADPH + O2 + 3-alpha-iso-pravastatin -> H2O + NADP+ + 7-hydroxy-3-alpha-iso-pravastatin  (endoplasmic reticulum)
   Genes: MGP_CAROLIEiJ_G0027897 or MGP_CAROLIEiJ_G0028018
   Evidence: PMID 9929499, 1680649, 9804052, 11192474

47. 7HPVSitr
   7-hydroxy-3-alpha-iso-pravastatin [endoplasmic reticulum] <-> 7-hydroxy-3-alpha-iso-pravastatin [cytosol]

48. efflux of 7-hydroxy-3-alpha-iso-pravastatin into bile
   ATP [cytosol] + H2O [cytosol] + 7-hydroxy-3-alpha-iso-pravastatin [cytosol] -> ADP [cytosol] + H+ [cytosol] + Pi [cytosol] + 7-hydroxy-3-alpha-iso-pravastatin [extracellular]
   Genes: MGP_CAROLIEiJ_G0022986 or Abcb11 [MGP_CAROLIEiJ_G0023619] or LOC110294574 [MGP_CAROLIEiJ_G0027483]
   Evidence: PMID 16714062, 17177112

49. exit of 7-hydroxy-3-alpha-iso-pravastatin into hepatic vein
   7-hydroxy-3-alpha-iso-pravastatin [cytosol] <-> 7-hydroxy-3-alpha-iso-pravastatin [extracellular]
   Evidence: PMID 1680649, 11192473, 9804052, 16714062, 18563955

50. uptake of allopurinol by the enterocytes
   H+ [extracellular] + allopurinol [extracellular] -> H+ [cytosol] + allopurinol [cytosol]
   Genes: Slc28a3 [MGP_CAROLIEiJ_G0018601]
   Evidence: PMID 17655371

51. oxidation of allopurinol to oxypurinol in hepatocytes, EC 1.17.3.2, 1.2.3.1
   H2O + O2 + allopurinol -> H2O2 + oxypurinol  (cytosol)
   Genes: Aox1 [MGP_CAROLIEiJ_G0014158] or Xdh [MGP_CAROLIEiJ_G0021871]
   Evidence: PMID 17655371

52. conjugation of oxypurinol to oxypurinol-1-riboside
   oxypurinol + udp-ribose -> H+ + UDP + oxypurinol-1-riboside  (cytosol)
   Evidence: PMID 17655371

53. release of oxypurinol-1-riboside into hepatic vein
   oxypurinol-1-riboside [cytosol] <-> oxypurinol-1-riboside [extracellular]
   Evidence: PMID 17655371

54. conjugation of oxypurinol to oxypurinol-7-riboside
   oxypurinol + udp-ribose -> H+ + UDP + oxypurinol-7-riboside  (cytosol)
   Evidence: PMID 17655371

55. release of oxypurinol-7-riboside into hepatic vein
   oxypurinol-7-riboside [cytosol] <-> oxypurinol-7-riboside [extracellular]
   Evidence: PMID 17655371

56. uptake of oxypurinol by hepatocytes
   oxypurinol [extracellular] <-> oxypurinol [cytosol]
   Genes: MGP_CAROLIEiJ_G0021670
   Evidence: PMID 17655371

57. release of oxypurinol into portal blood
   H+ [cytosol] + oxypurinol [cytosol] <-> H+ [extracellular] + oxypurinol [extracellular]
   Evidence: PMID 17655371

58. uptake of allopurinol by the hepatocytes
   allopurinol [extracellular] <-> allopurinol [cytosol]
   Genes: MGP_CAROLIEiJ_G0021670
   Evidence: PMID 17655371

59. uptake of allopurinol by the enterocytes
   Na+ [extracellular] + allopurinol [extracellular] -> Na+ [cytosol] + allopurinol [cytosol]
   Genes: Slc28a3 [MGP_CAROLIEiJ_G0018601] or Slc28a1 [MGP_CAROLIEiJ_G0029916]
   Evidence: PMID 14625347, 17722647

60. efflux of AM1Ac-cyclosporine into hepatic vein
   AM1Ac (cyclosporine) [cytosol] <-> AM1Ac (cyclosporine) [extracellular]
   Evidence: PMID 1788988, 8361996, 8595701, 3276417

61. efflux of AM1c-glucuronide into bile
   ATP [cytosol] + H2O [cytosol] + AM1c-glucuronide (cyclosporine) [cytosol] -> ADP [cytosol] + H+ [cytosol] + Pi [cytosol] + AM1c-glucuronide (cyclosporine) [extracellular]
   Evidence: PMID 8361996, 8595701, 3276417, 1788988

62. release of S-carboxy ibuprofen glucuronide into hepatic vein
   S-carboxy ibuprofen glucuronide [cytosol] <-> S-carboxy ibuprofen glucuronide [extracellular]
   Evidence: PMID 9515184

63. release of R-carboxy ibuprofen into hepatic vein
   R-carboxy ibuprofen [cytosol] <-> R-carboxy ibuprofen [extracellular]
   Evidence: PMID 9515184

64. release of S-carboxy ibuprofen into hepatic vein
   S-carboxy ibuprofen [cytosol] <-> S-carboxy ibuprofen [extracellular]
   Evidence: PMID 9515184

65. de-lactonization of cerivastatin-M31 to cerivastatin-M23 in hepatocytes
   H+ + H2O + SAH + cerivastatin-M31 -> SAM + cerivastatin-M23  (cytosol)
   Evidence: PMID 9172950, 11950779, 15801541

66. efflux of cerivastatin-M23 into bile
   ATP [cytosol] + H2O [cytosol] + cerivastatin-M23 [cytosol] -> ADP [cytosol] + H+ [cytosol] + Pi [cytosol] + cerivastatin-M23 [extracellular]
   Genes: LOC110294574 [MGP_CAROLIEiJ_G0027483]

67. exit of cerivastatin-M23 into hepatic vein
   cerivastatin-M23 [cytosol] <-> cerivastatin-M23 [extracellular]
   Evidence: PMID 10976657

68. exit of deoxy-fluvastatin-dinor into hepatic vein for excretion in urine
   deoxy-fluvastatin-dinor [cytosol] <-> deoxy-fluvastatin-dinor [extracellular]
   Evidence: PMID 8104114, 11368292

69. efflux of N-desisopropyl-fluvastatin into bile for excretion into faeces
   ATP [cytosol] + H2O [cytosol] + N-desisopropyl-fluvastatin [cytosol] -> ADP [cytosol] + H+ [cytosol] + Pi [cytosol] + N-desisopropyl-fluvastatin [extracellular]
   Evidence: PMID 16046661, 16026004, 11368292

70. efflux of 31-O-Desmethyl,19-Hydroxy,37, 39-Epoxy-tacrolimus into bile
   ATP [cytosol] + H2O [cytosol] + 31-O-Desmethyl,19-Hydroxy,37, 39-Epoxy-tacrolimus [cytosol] -> ADP [cytosol] + H+ [cytosol] + Pi [cytosol] + 31-O-Desmethyl,19-Hydroxy,37, 39-Epoxy-tacrolimus [extracellular]
   Evidence: PMID 10348790, 17965516, 12190331, 7534100

71. exit of 31-O-Desmethyl,19-Hydroxy,37, 39-Epoxy-tacrolimus into hepatic vein
   31-O-Desmethyl,19-Hydroxy,37, 39-Epoxy-tacrolimus [cytosol] -> 31-O-Desmethyl,19-Hydroxy,37, 39-Epoxy-tacrolimus [extracellular]
   Evidence: PMID 10348790, 17965516, 12190331, 7534100

72. exit of des-isopropyl-dihydro-fluvastatin-tetranor-glucuronide into hepatic vein for excretion in urine
   des-isopropyl-dihydro-fluvastatin-tetranor-glucuronide [cytosol] <-> des-isopropyl-dihydro-fluvastatin-tetranor-glucuronide [extracellular]
   Evidence: PMID 8104114, 11368292

73. exit of des-isopropyl-dihydro-fluvastatin-tetranor into hepatic vein for excretion in urine
   des-isopropyl-dihydro-fluvastatin-tetranor [cytosol] <-> des-isopropyl-dihydro-fluvastatin-tetranor [extracellular]
   Evidence: PMID 8104114, 11368292

74. efflux of glucuronide-conjugate of 3-methoxy-acetaminophen into hepatic vein
   ATP [cytosol] + H2O [cytosol] + glucuronide-conjugate of 3-methoxy-acetaminophen [cytosol] -> ADP [cytosol] + H+ [cytosol] + Pi [cytosol] + glucuronide-conjugate of 3-methoxy-acetaminophen [extracellular]
   Evidence: PMID 1026559, 11215692

75. efflux of glucuronide-thiomethyl-acetaminophen conjugate into hepatic vein
   ATP [cytosol] + H2O [cytosol] + glucuronide-thiomethyl-acetaminophen conjugate [cytosol] -> ADP [cytosol] + H+ [cytosol] + Pi [cytosol] + glucuronide-thiomethyl-acetaminophen conjugate [extracellular]
   Evidence: PMID 1026559, 11215692

76. uptake of ibuprofen-R into hepatocytes
   urate [cytosol] + ibuprofen-R [extracellular] <-> urate [extracellular] + ibuprofen-R [cytosol]
   Evidence: PMID 9918568, 21389119, 10462545, 18309312, 12883891

77. thioesterification of ibuprofen_R in hepatocytes, EC 6.2.1.3
   ATP + CoA + ibuprofen-R -> AMP + PPi + ibuprofen-CoA-R form  (cytosol)
   Genes: Acsl1 [MGP_CAROLIEiJ_G0031032]
   Evidence: PMID 10725307, 1859831, 8381432, 18988084

78. chiral conversion of R to S form of iburpofen in hepatocytes, EC 5.1.99.4
   ibuprofen-CoA-R form <-> ibuprofen-CoA-S form  (cytosol)
   Genes: Amacr [MGP_CAROLIEiJ_G0019670]
   Evidence: PMID 8381432, 19949916

79. hydrolysis of ibuprofen-CoA in hepatocytes, EC 3.1.2.2, 3.1.2.27, 3.1.2.-
   H2O + ibuprofen-CoA-S form -> CoA + H+ + ibuprofen-S  (cytosol)
   Genes: LOC110306755 [MGP_CAROLIEiJ_G0017928] or MGP_CAROLIEiJ_G0017929 or MGP_CAROLIEiJ_G0017930 or LOC110306757 [MGP_CAROLIEiJ_G0017931] or LOC110306758 [MGP_CAROLIEiJ_G0017932] or Acot8 [MGP_CAROLIEiJ_G0024668] or Acot11 [MGP_CAROLIEiJ_G0026240]
   Evidence: PMID 9299485

80. biliary excretion of ibuprofen from hepatocytes
   ATP [cytosol] + H2O [cytosol] + ibuprofen-S [cytosol] -> ADP [cytosol] + H+ [cytosol] + Pi [cytosol] + ibuprofen-S [extracellular]
   Evidence: PMID 20032540

81. uptake of ibuprofen-S into hepatocytes
   urate [cytosol] + ibuprofen-S [extracellular] <-> urate [extracellular] + ibuprofen-S [cytosol]
   Evidence: PMID 9918568, 21389119, 10462545, 18309312, 12883891

82. passive diffusion of ibuprofen_S
   ibuprofen-S [extracellular] <-> ibuprofen-S [cytosol]
   Evidence: PMID 20726987

83. IBUP Sitr
   ibuprofen-S [cytosol] <-> ibuprofen-S [endoplasmic reticulum]

84. glucuronidation of ibuprofen in hepatocytes, EC 2.4.1.17
   UDP-glucuronate + ibuprofen-S -> UDP + ibuprofen acyl glucuronide  (endoplasmic reticulum)
   Genes: MGP_CAROLIEiJ_G0014392 or MGP_CAROLIEiJ_G0014393 or MGP_CAROLIEiJ_G0014394
   Evidence: PMID 21862693, 11154740, 10836148, 20926620

85. IBUPGLUCitr
   ibuprofen acyl glucuronide [endoplasmic reticulum] <-> ibuprofen acyl glucuronide [cytosol]

86. uptake of ibuprofen acyl glucuronide into hepatocytes
   ibuprofen acyl glucuronide [extracellular] <-> ibuprofen acyl glucuronide [cytosol]

87. release of iboprofen acyl glucuronides into the portal blood
   ATP [cytosol] + H2O [cytosol] + ibuprofen acyl glucuronide [cytosol] -> ADP [cytosol] + H+ [cytosol] + Pi [cytosol] + ibuprofen acyl glucuronide [extracellular]
   Evidence: PMID 19889793

88. oxidation of S-ibuprofen to 2-hydroxy-ibuprofen in heaptocytes, EC 1.14.13.-, 1.14.14.1
   H+ + NADPH + O2 + ibuprofen-S -> H2O + NADP+ + 2-hydroxy-S-ibuprofen  (endoplasmic reticulum)
   Genes: MGP_CAROLIEiJ_G0027897 or MGP_CAROLIEiJ_G0028018
   Evidence: PMID 9296349, 12296989, 18787056

89. glucuronidation of S-2-hydroxy ibuprofen, EC 2.4.1.17
   UDP-glucuronate + 2-hydroxy-S-ibuprofen -> UDP + 2-hydroxy S-ibuprofen-glucuronide  (endoplasmic reticulum)
   Genes: MGP_CAROLIEiJ_G0014392 or MGP_CAROLIEiJ_G0014393 or MGP_CAROLIEiJ_G0014394
   Evidence: PMID 9515184

90. 2HIBUPGLUC Sitr
   2-hydroxy S-ibuprofen-glucuronide [endoplasmic reticulum] <-> 2-hydroxy S-ibuprofen-glucuronide [cytosol]

91. release of 2-hydroxy S-ibuprofen-glucuronide into hepatic vein
   2-hydroxy S-ibuprofen-glucuronide [cytosol] <-> 2-hydroxy S-ibuprofen-glucuronide [extracellular]
   Evidence: PMID 9515184

92. 2HIBUP Sitr
   2-hydroxy-S-ibuprofen [endoplasmic reticulum] <-> 2-hydroxy-S-ibuprofen [cytosol]

93. release of S-2-hydroxy-ibuprofen into hepatic vein
   2-hydroxy-S-ibuprofen [cytosol] <-> 2-hydroxy-S-ibuprofen [extracellular]
   Evidence: PMID 9515184

94. oxidation of S-ibuprofen to 3-hydroxy-ibuprofen in heaptocytes, EC 1.14.13.-, 1.14.14.1
   H+ + NADPH + O2 + ibuprofen-S -> H2O + NADP+ + 3-hydroxy S-ibuprofen  (endoplasmic reticulum)
   Genes: MGP_CAROLIEiJ_G0027897 or MGP_CAROLIEiJ_G0028018
   Evidence: PMID 9296349, 18787056

95. glucuronidation of S-3-hydroxy ibuprofen, EC 2.4.1.17
   UDP-glucuronate + 3-hydroxy S-ibuprofen -> UDP + 3-hydroxy S-ibuprofen-glucuronide  (endoplasmic reticulum)
   Genes: MGP_CAROLIEiJ_G0014392 or MGP_CAROLIEiJ_G0014393 or MGP_CAROLIEiJ_G0014394
   Evidence: PMID 9515184

96. 3HIBUPGLUC Sitr
   3-hydroxy S-ibuprofen-glucuronide [endoplasmic reticulum] <-> 3-hydroxy S-ibuprofen-glucuronide [cytosol]

97. release of 3-hydroxy S-ibuprofen-glucuronide into hepatic vein
   3-hydroxy S-ibuprofen-glucuronide [cytosol] <-> 3-hydroxy S-ibuprofen-glucuronide [extracellular]
   Evidence: PMID 9515184

98. 3HIBUP Sitr
   3-hydroxy S-ibuprofen [endoplasmic reticulum] <-> 3-hydroxy S-ibuprofen [cytosol]

99. release of S-3-hydroxy-ibuprofen into hepatic vein
   3-hydroxy S-ibuprofen [cytosol] <-> 3-hydroxy S-ibuprofen [extracellular]
   Evidence: PMID 9515184

100. taurine conjugation of S-ibuprofen
   taurine + ibuprofen-CoA-S form -> CoA + H+ + taurine conjugate of S-ibuprofen  (cytosol)

101. release of taurine conjugate of S-ibuprofen into hepatic vein
   taurine conjugate of S-ibuprofen [cytosol] <-> taurine conjugate of S-ibuprofen [extracellular]
   Evidence: PMID 9515184

102. passive diffusion of ibuprofen_R
   ibuprofen-R [extracellular] <-> ibuprofen-R [cytosol]
   Evidence: PMID 20726987

103. IBUP Ritr
   ibuprofen-R [cytosol] <-> ibuprofen-R [endoplasmic reticulum]

104. oxidation of R-ibuprofen to 2-hydroxy-ibuprofen in heaptocytes, EC 1.14.13.-, 1.14.14.1
   H+ + NADPH + O2 + ibuprofen-R -> H2O + NADP+ + 2-hydroxy-R-ibuprofen  (endoplasmic reticulum)
   Genes: MGP_CAROLIEiJ_G0027897 or MGP_CAROLIEiJ_G0028018
   Evidence: PMID 9296349, 18787056

105. 2HIBUP Ritr
   2-hydroxy-R-ibuprofen [endoplasmic reticulum] <-> 2-hydroxy-R-ibuprofen [cytosol]

106. release of R-2-hydroxy-ibuprofen into hepatic vein
   2-hydroxy-R-ibuprofen [cytosol] <-> 2-hydroxy-R-ibuprofen [extracellular]
   Evidence: PMID 9515184

107. oxidation of R-ibuprofen to 3-hydroxy-ibuprofen in heaptocytes, EC 1.14.13.-, 1.14.14.1
   H+ + NADPH + O2 + ibuprofen-R -> H2O + NADP+ + 3-hydroxy R-ibuprofen  (endoplasmic reticulum)
   Genes: MGP_CAROLIEiJ_G0027897 or MGP_CAROLIEiJ_G0028018
   Evidence: PMID 9296349, 18787056

108. 3HIBUP Ritr
   3-hydroxy R-ibuprofen [endoplasmic reticulum] <-> 3-hydroxy R-ibuprofen [cytosol]

109. release of R-3-hydroxy-ibuprofen into hepatic vein
   3-hydroxy R-ibuprofen [cytosol] <-> 3-hydroxy R-ibuprofen [extracellular]
   Evidence: PMID 9515184

110. uptake of Losartan-E3174 into hepatocytes via diffusion
   Losartan-E3174/ losartan-M6 [extracellular] <-> Losartan-E3174/ losartan-M6 [cytosol]
   Evidence: PMID 16029066

111. uptake of Losartan-E3174 into hepatocytes
   chloride [cytosol] + Losartan-E3174/ losartan-M6 [extracellular] <-> chloride [extracellular] + Losartan-E3174/ losartan-M6 [cytosol]
   Evidence: PMID 12024214

112. LST4EXPitr
   Losartan-E3174/ losartan-M6 [endoplasmic reticulum] <-> Losartan-E3174/ losartan-M6 [cytosol]

113. uptake of Losartan-N2-glucuronide / Losartan-M7 into hepatocytes
   chloride [cytosol] + Losartan-N2-glucuronide / Losartan-M7 [extracellular] <-> chloride [extracellular] + Losartan-N2-glucuronide / Losartan-M7 [cytosol]
   Evidence: PMID 12024214

114. uptake of Losartan-N2-glucuronide / Losartan-M7 into hepatocytes via diffusion
   Losartan-N2-glucuronide / Losartan-M7 [extracellular] <-> Losartan-N2-glucuronide / Losartan-M7 [cytosol]
   Evidence: PMID 16029066

115. LSTNM7itr
   Losartan-N2-glucuronide / Losartan-M7 [endoplasmic reticulum] <-> Losartan-N2-glucuronide / Losartan-M7 [cytosol]

116. uptake of losartan via antiport into enterocytes
   chloride [cytosol] + Losartan [extracellular] <-> chloride [extracellular] + Losartan [cytosol]
   Evidence: PMID 12024214

117. efflux of losartan by P-gp from the enterocytes into lumen, EC 3.6.3.44
   ATP [cytosol] + H2O [cytosol] + Losartan [cytosol] -> ADP [cytosol] + H+ [cytosol] + Pi [cytosol] + Losartan [extracellular]
   Genes: LOC110295101 [MGP_CAROLIEiJ_G0026959] or MGP_CAROLIEiJ_G0026960
   Evidence: PMID 20103563

118. uptake of losartan via diffusion into enterocytes
   Losartan [extracellular] <-> Losartan [cytosol]
   Evidence: PMID 10725273, 18824524

119. LSTNitr
   Losartan [cytosol] <-> Losartan [endoplasmic reticulum]

120. oxidation of losartan to active metabolite EXP3174 (M6) in hepatocytes, EC 1.14.13.-
   O2 + Losartan -> H+ + H2O + Losartan-E3174/ losartan-M6  (endoplasmic reticulum)
   Genes: MGP_CAROLIEiJ_G0027897 or MGP_CAROLIEiJ_G0028018
   Evidence: PMID 16029066, 7736913, 1352222, 8529329, 7736926, 11408373

121. glucuronidation of losartan-M6 to losartan-M4 in hepatocytes
   UDP-glucuronate + Losartan-E3174/ losartan-M6 -> UDP + Losartan-M4 (glucuronide derivative)  (endoplasmic reticulum)
   Evidence: PMID 16029066, 1352222, 18378273

122. LSTNM4itr
   Losartan-M4 (glucuronide derivative) [cytosol] <-> Losartan-M4 (glucuronide derivative) [endoplasmic reticulum]

123. formation of losartan-N1-glucuronide in hepatocytes, EC 2.4.1.17
   UDP-glucuronate + Losartan -> UDP + Losartan-N1-glucuronide  (endoplasmic reticulum)
   Genes: MGP_CAROLIEiJ_G0014392
   Evidence: PMID 18378273

124. LSTN1GLUCitr
   Losartan-N1-glucuronide [cytosol] <-> Losartan-N1-glucuronide [endoplasmic reticulum]

125. oxidation of losartan to Losartan-M1 in hepatocytes, EC 1.14.13.-
   H+ + NADPH + O2 + Losartan -> H2O + NADP+ + Losartan-M1  (endoplasmic reticulum)
   Genes: MGP_CAROLIEiJ_G0027897 or MGP_CAROLIEiJ_G0028018
   Evidence: PMID 16029066, 1352222, 18378273

126. LSTNM1itr
   Losartan-M1 [cytosol] <-> Losartan-M1 [endoplasmic reticulum]

127. oxidation of losartan to Losartan-M2 in hepatocytes, EC 1.14.13.-
   H+ + NADPH + O2 + Losartan -> H2O + NADP+ + Losartan-M2  (endoplasmic reticulum)
   Genes: MGP_CAROLIEiJ_G0027897 or MGP_CAROLIEiJ_G0028018
   Evidence: PMID 16029066, 1352222, 18378273

128. LSTNM2itr
   Losartan-M2 [cytosol] <-> Losartan-M2 [endoplasmic reticulum]

129. oxidation of losartan to Losartan-M5 in hepatocytes, EC 1.14.13.-
   H+ + NADPH + O2 + Losartan -> H2O + NADP+ + Losartan-M5  (endoplasmic reticulum)
   Genes: MGP_CAROLIEiJ_G0027897 or MGP_CAROLIEiJ_G0028018
   Evidence: PMID 16029066, 1352222, 18378273

130. LSTNM5itr
   Losartan-M5 [cytosol] <-> Losartan-M5 [endoplasmic reticulum]

131. glucuronidation of losartan to losartan-M7/Losartan-N2-glucuronide in hepatocytes, EC 2.4.1.17
   UDP-glucuronate + Losartan -> UDP + Losartan-N2-glucuronide / Losartan-M7  (endoplasmic reticulum)
   Genes: MGP_CAROLIEiJ_G0014392 or MGP_CAROLIEiJ_G0014393 or MGP_CAROLIEiJ_G0014394 or MGP_CAROLIEiJ_G0014396
   Evidence: PMID 16029066, 1352222, 18378273

132. efflux of Torasemide-M1 into hepatic vein
   chloride [extracellular] + Torasemide-M1 [cytosol] <-> chloride [cytosol] + Torasemide-M1 [extracellular]
   Evidence: PMID 9474471, 16934049, 10919840

133. efflux of Torasemide-M3 into hepatic vein
   chloride [extracellular] + Torasemide-M3 [cytosol] <-> chloride [cytosol] + Torasemide-M3 [extracellular]
   Evidence: PMID 9474471, 16934049, 10919840

134. efflux of Torasemide-M5 into hepatic vein
   chloride [extracellular] + Torasemide-M5 [cytosol] <-> chloride [cytosol] + Torasemide-M5 [extracellular]
   Evidence: PMID 9474471, 16934049, 10919840

135. efflux of Torasemide into hepatic vein
   chloride [extracellular] + Torasemide [cytosol] <-> chloride [cytosol] + Torasemide [extracellular]
   Evidence: PMID 9474471, 16934049, 10919840

136. uptake of torasemide into enterocytes via antiport
   HCO3- [cytosol] + Torasemide [extracellular] <-> HCO3- [extracellular] + Torasemide [cytosol]

137. uptake of 2-hydroxy-atorvastatin-acid into hepatocytes
   HCO3- [cytosol] + 2-hydroxy-atorvastatin-acid / ortho-hydroxy-atorvastatin acid [extracellular] <-> HCO3- [extracellular] + 2-hydroxy-atorvastatin-acid / ortho-hydroxy-atorvastatin acid [cytosol]
   Genes: Slco2b1 [MGP_CAROLIEiJ_G0030032]
   Evidence: PMID 21942630

138. conversion of 2-hydroxy-atorvastatin-acid to its lactone form in hepatocytes
   ATP + 2-hydroxy-atorvastatin-acid / ortho-hydroxy-atorvastatin acid -> AMP + PPi + 2-hydroxy-atorvastatin-lactone / ortho-hydroxy-atorvastatin lactone  (cytosol)
   Evidence: PMID 11038166, 14531725, 11950779

139. conversion of 2-hydroxy-atorvastatin-lactone to its acid form in hepatocytes, EC 3.1.1.2
   H2O + 2-hydroxy-atorvastatin-lactone / ortho-hydroxy-atorvastatin lactone -> H+ + 2-hydroxy-atorvastatin-acid / ortho-hydroxy-atorvastatin acid  (cytosol)
   Genes: Pon3 [MGP_CAROLIEiJ_G0028081]
   Evidence: PMID 11038166, 14531725, 11950779

140. efflux of 2-hydroxy-atorvastatin-acid into bile
   ATP [cytosol] + H2O [cytosol] + 2-hydroxy-atorvastatin-acid / ortho-hydroxy-atorvastatin acid [cytosol] -> ADP [cytosol] + H+ [cytosol] + Pi [cytosol] + 2-hydroxy-atorvastatin-acid / ortho-hydroxy-atorvastatin acid [extracellular]
   Genes: MGP_CAROLIEiJ_G0022986 or LOC110295101 [MGP_CAROLIEiJ_G0026959] or MGP_CAROLIEiJ_G0026960
   Evidence: PMID 17470524, 16258024

141. efflux of 2-hydroxy-atorvastatin-acid into portal blood
   2-hydroxy-atorvastatin-acid / ortho-hydroxy-atorvastatin acid [cytosol] <-> 2-hydroxy-atorvastatin-acid / ortho-hydroxy-atorvastatin acid [extracellular]
   Evidence: PMID 14531725, 9804052, 12036392, 18720283

142. 2HATVACIDitr
   2-hydroxy-atorvastatin-acid / ortho-hydroxy-atorvastatin acid [endoplasmic reticulum] <-> 2-hydroxy-atorvastatin-acid / ortho-hydroxy-atorvastatin acid [cytosol]